TRNA-queuosine biosynthesis in Acidihalobacter prosperus

Class: tRNA modification. Proteins placed by automatic annotation (unreviewed entries).

Member: preQ1 synthase (EC 1.7.1.13). Genes: queF (Thpro_020743, A0A1A6C8Y4)
  7-aminomethyl-7-carbaguanine + 2 NADP(+) = 7-cyano-7-carbaguanine + 2 NADPH + 3 H(+) [RHEA:13409]
Member: tRNA-guanosine(34) preQ1 transglycosylase (EC 2.4.2.29). Genes: tgt (Thpro_020342, A0A1A6C7U3)
  7-aminomethyl-7-carbaguanine + guanosine(34) in tRNA = 7-aminomethyl-7-carbaguanosine(34) in tRNA + guanine [RHEA:24104]
Member: S-adenosylmethionine:tRNA ribosyltransferase-isomerase (EC 2.4.99.17). Genes: queA (Thpro_020341, A0A1A6C7U8)
  7-aminomethyl-7-carbaguanosine(34) in tRNA + S-adenosyl-L-methionine = epoxyqueuosine(34) in tRNA + adenine + L-methionine + 2 H(+) [RHEA:32155]
Member: epoxyqueuosine reductase (EC 1.17.99.6). Genes: queG (Thpro_023047, A0A1A6C2K3)
  epoxyqueuosine(34) in tRNA + AH2 = queuosine(34) in tRNA + A + H2O [RHEA:32159]
